Organism: Rostratula benghalensis. Proteins placed by automatic annotation (unreviewed entries).

Sub-pathway: orotate from (S)-dihydroorotate (quinone route)
Step 1 of 1: dihydroorotate dehydrogenase (quinone) (EC 1.3.5.2). Genes: Dhodh (ROSBEN_R01986, A0A7L0D364)
  (S)-dihydroorotate + a quinone = orotate + a quinol [RHEA:30187]

Sub-pathway: UMP from orotate
Step 2 of 2: orotidine-5'-phosphate decarboxylase (EC 4.1.1.23); orotate phosphoribosyltransferase (EC 2.4.2.10). Genes: Umps (ROSBEN_R09556, A0A7L0D6F8)
  orotidine 5'-phosphate + H(+) = UMP + CO2 [RHEA:11596]
  orotidine 5'-phosphate + diphosphate = orotate + 5-phospho-alpha-D-ribose 1-diphosphate [RHEA:10380]

Pathway: UMP biosynthesis via de novo pathway (pyrimidine metabolism) in Rostratula benghalensis.
